TCA cycle in Candidatus Nitrosopumilus koreensis AR1

Genome GCF_000299365.1 (Nitrososphaerota); 8 of 16 orthologous groups present.

- GltA, Citrate synthase (COG0372; EC 2.3.3.16): NKOR_RS06510 (WP_014963571.1, 387 aa)
- AcnA, Aconitase A (COG1048; EC 4.2.1.3): NKOR_RS07980 (WP_014963849.1, 760 aa)
- LeuB, Isocitrate dehydrogenase (COG0473; EC 1.1.1.42): NKOR_RS06390 (WP_014963547.1, 337 aa), NKOR_RS07590 (WP_014963773.1, 343 aa)
- SucD, Succinyl-CoA synthetase, alpha subunit (COG0074; EC 6.2.1.5): NKOR_RS06640 (WP_014963594.1, 305 aa)
- SucC, Succinyl-CoA synthetase, beta subunit (COG0045; EC 6.2.1.5): NKOR_RS06635 (WP_014963593.1, 368 aa)
- SdhA, Succinate dehydrogenase, flavoprotein subunit (COG1053; EC 1.3.5.1): NKOR_RS01140 (WP_014962526.1, 570 aa)
- SdhB/FrdB, Succinate dehydrogenase, Fe-S protein subunit (COG0479; EC 1.3.5.1): NKOR_RS01155 (WP_014962529.1, 249 aa)
- Mdh, Malate dehydrogenase (COG0039; EC 1.1.1.37): NKOR_RS01565 (WP_014962603.1, 304 aa), NKOR_RS03465 (WP_232212262.1, 291 aa)
Not found in this genome: AcnB (COG1049), Icd (COG0538), IcdM (COG2838), SucA (COG0567), TtdA (COG1951), FumA (COG1838), FumC (COG0114), AllD (COG2055)
